Pathway: Cornified envelope formation - Sphingomonas sp. KC8
KEGG pathway spkc04382
Organism: Sphingomonas sp. KC8 (Prokaryotes > Bacteria > Alphaproteobacteria > Sphingomonas)
The steps and any description are KEGG's general ones. This genome's genes are matched to them by orthology.
Class: Organismal Systems > Development and regeneration

Genes
KC8_18260: serine palmitoyltransferase [K00654; EC 2.3.1.50]
KC8_03295: histidine ammonia-lyase [K01745; EC 4.3.1.3]
